One subsystem of EMBL GEMs Cohnella kolymensis VKM B 2846, a genome-scale metabolic model of Cohnella kolymensis VKM B 2846: 11 reactions and 9 genes.
The model file names no subsystems; reactions are grouped by the subsystem or pathway that their identifiers have in BiGG, VMH, KEGG or MetaCyc, so a group may be only a fragment of its pathway.

1. Aldehyde dehydrogenase  propanal  NAD
   H2O + NAD+ + Propanal -> 2 H+ + NADH + Propionate (n-C3:0)  (cytosol)
   Genes: WP_041062366.1

2. Aldehyde dehydrogenase  aminoacetaldehyde  NAD
   H2O + NAD+ + Aminoacetaldehyde -> Glycine + H+ + NADH  (cytosol)
   Genes: WP_041062366.1

3. Aldehyde dehydrogenase  hexanal  NAD, EC 1.2.1.3, 1.2.1.36, 1.2.1.48
   H2O + NAD+ + Hexanal -> 2 H+ + Hexanoate (n-C6:0) + NADH  (cytosol)
   Genes: WP_041062366.1

4. Arabinose reductase, EC 1.1.1.2, 1.1.1.21
   L-Arabinose + H+ + NADPH <-> NADP+ + L Arabinitol  (cytosol)
   Genes: WP_041061105.1

5. Glyoxalate carboligase, EC 4.1.1.47
   2 Glyoxylate + H+ -> CO2 + 2 Hydroxy 3 oxopropanoate  (cytosol)

6. 2 hydroxy 3 oxopropionate reductase  NAD, EC 1.1.1, 1.1.1.60
   (R)-Glycerate + NAD+ <-> H+ + NADH + 2 Hydroxy 3 oxopropanoate  (cytosol)
   Genes: WP_041062679.1

7. Methyl cis aconitase
   2-Methylcitrate <-> Methylisocitrate  (cytosol)
   Genes: WP_041064002.1

8. Maltodextrin glucosidase  dextrin
   2 H2O + Dextrin -> 2 D-Glucose  (cytosol)
   Genes: WP_041067888.1

9. B phosphoglucomutase, EC 5.4.2.6
   Beta D glucose 6 phosphate <-> Beta D Glucose 1 phosphate  (cytosol)

10. Succinate dehydrogenase
   FADH2 [cytosol] + 2 H+ [extracellular space] + Menaquinone 7 [cytosol] -> FAD [cytosol] + 2 H+ [cytosol] + Menaquinol 7 [cytosol]
   Genes: WP_041062135.1 and WP_041062136.1 and WP_041062137.1

11. Tartrate decarboxylase, EC 4.1.1.73
   H+ + L-tartrate -> CO2 + (R)-Glycerate  (cytosol)
   Genes: WP_041058932.1

Subsystem: Carbohydrates and related molecules